Solute transport > carrier-mediated transport > IT superfamily > DASS family > dicarboxylate:malate antiporter (DIT)
Trochodendron aralioides, MapMan bin assignment (PLAZA 5.0)

Identifier: 24.2.7.1.2
Parent bin: Solute transport > carrier-mediated transport > IT superfamily > DASS family

Genes assigned to this bin (4):
TAR625G1295, TAR381G0976, TAR633G0802, TAR623G1461
